Riboflavin/FAD biosynthesis in Sideroxyarcus emersonii MIZ01

Genome GCF_021654335.1 (Betaproteobacteria); 7 of 12 orthologous groups present.

- ribA, GTP cyclohydrolase II (COG0807; EC 3.5.4.25): L6418_RS02855 (WP_237247973.1, 366 aa)
  GTP + 4 H2O = 2,5-diamino-6-hydroxy-4-(5-phosphoribosylamino)-pyrimidine + formate + 2 phosphate + 3 H(+)
- RibD1, Diaminohydroxyphosphoribosylaminopyrimidine deaminase (COG0117; EC 3.5.4.26): L6418_RS02840 (WP_237247970.1, 363 aa)
  2,5-diamino-6-hydroxy-4-(5-phosphoribosylamino)-pyrimidine + H2O + H(+) = 5-amino-6-(5-phospho-D-ribosylamino)uracil + NH4(+)
- RibD2, 5-amino-6-(5-phosphoribosylamino)uracil reductase (COG1985; EC 1.1.1.193): L6418_RS02840 (WP_237247970.1, 363 aa)
  5-amino-6-(5-phospho-D-ribitylamino)uracil + NADP(+) = 5-amino-6-(5-phospho-D-ribosylamino)uracil + NADPH + H(+)
- RibB, 3,4-dihydroxy-2-butanone 4-phosphate synthase (COG0108; EC 4.1.99.12): L6418_RS02855 (WP_237247973.1, 366 aa)
  D-ribulose 5-phosphate = (2S)-2-hydroxy-3-oxobutyl phosphate + formate + H(+)
- RibE, 6,7-dimethyl-8-ribityllumazine synthase (COG0054; EC 2.5.1.78): L6418_RS02860 (WP_237247974.1, 150 aa)
  (2S)-2-hydroxy-3-oxobutyl phosphate + 5-amino-6-(D-ribitylamino)uracil = 6,7-dimethyl-8-(1-D-ribityl)lumazine + phosphate + 2 H2O + H(+)
- RibC, Riboflavin synthase (COG0307; EC 2.5.1.9): L6418_RS02845 (WP_237247971.1, 198 aa)
  2 6,7-dimethyl-8-(1-D-ribityl)lumazine + H(+) = 5-amino-6-(D-ribitylamino)uracil + riboflavin
- RibF1, FAD synthase (COG0196; EC 2.7.7.2): L6418_RS09020 (WP_237246594.1, 308 aa)
  FMN + ATP + H(+) = FAD + diphosphate
Not found in this genome: gch3 (COG2429), ArfB (COG1402), RibCA (COG1731), RifK (COG1339), RibL (COG0615)
